AMP biosynthesis via salvage pathway in Chitinophaga arvensicola

Class: Purine metabolism. Proteins placed by automatic annotation (unreviewed entries).

Sub-pathway: AMP from ADP
Step 1 of 1: adenylate kinase (EC 2.7.4.3). Genes: adk (SAMN04488122_0564, A0A1I0P562)
  AMP + ATP = 2 ADP [RHEA:12973]
